DUMP biosynthesis in Hoylesella loescheii DSM 19665 = JCM 12249 = ATCC 15930

Class: Pyrimidine metabolism. Proteins placed by automatic annotation (unreviewed entries).

Sub-pathway: dUMP from dCTP (dUTP route)
Step 2 of 2: dUTP diphosphatase (EC 3.6.1.23). Genes: dut (HMPREF1991_02299, A0A069QFX8)
  dUTP + H2O = dUMP + diphosphate + H(+) [RHEA:10248]
